LPS core biosynthesis in Lysobacter spongiicola DSM 21749

Class: Bacterial outer membrane biogenesis. Proteins placed by automatic annotation (unreviewed entries).

Member: lipid IVA 3-deoxy-D-manno-octulosonic acid transferase (EC 2.4.99.12). Genes: SAMN02745674_01615 (A0A1T4QH96)
  lipid IVA (E. coli) + CMP-3-deoxy-beta-D-manno-octulosonate = alpha-Kdo-(2->6)-lipid IVA (E. coli) + CMP + H(+) [RHEA:28066]
Member: 3-deoxy-D-manno-octulosonic acid kinase (EC 2.7.1.166). Genes: kdkA (SAMN02745674_00959, A0A1T4NXK2)
  an alpha-Kdo-(2->6)-lipid IVA + ATP = a 4-O-phospho-alpha-Kdo-(2->6)-lipid IVA + ADP + H(+) [RHEA:74271]
